Organism: Thermosipho melanesiensis BI429. Proteins placed by automatic annotation (unreviewed entries).

Sub-pathway: FAD from FMN
Step 1 of 1: FAD synthase (EC 2.7.7.2); riboflavin kinase (EC 2.7.1.26). Genes: Tmel_0437 (A6LK53)
  FMN + ATP + H(+) = FAD + diphosphate [RHEA:17237]
  riboflavin + ATP = FMN + ADP + H(+) [RHEA:14357]

Pathway: FAD biosynthesis (cofactor biosynthesis) in Thermosipho melanesiensis BI429.
